Lipoprotein biosynthesis (signal peptide cleavage) in Providencia heimbachae ATCC 35613

Class: Protein modification. Proteins placed by automatic annotation (unreviewed entries).

Other members. Genes: lspA (M998_2789, A0A1B7JQU1)
